L-valine degradation in Mesorhizobium waimense

Class: Amino-acid degradation. Proteins placed by automatic annotation (unreviewed entries).

Member: 3-hydroxyisobutyrate dehydrogenase (EC 1.1.1.31). Genes: mmsB (D3227_05045, A0A3A5L955)
  3-hydroxy-2-methylpropanoate + NAD(+) = 2-methyl-3-oxopropanoate + NADH + H(+) [RHEA:17681]
